L-proline biosynthesis in Mesorhizobium neociceri

Class: Amino-acid biosynthesis. Proteins placed by automatic annotation (unreviewed entries).

Sub-pathway: L-glutamate 5-semialdehyde from L-glutamate
Step 1 of 2: glutamate 5-kinase (EC 2.7.2.11). Genes: proB (H0241_30345, A0A838BD63)
  L-glutamate + ATP = L-glutamyl 5-phosphate + ADP [RHEA:14877]
Step 2 of 2: glutamate-5-semialdehyde dehydrogenase (EC 1.2.1.41). Genes: proA (H0241_30340, A0A838BDE4)
  L-glutamate 5-semialdehyde + phosphate + NADP(+) = L-glutamyl 5-phosphate + NADPH + H(+) [RHEA:19541]

Sub-pathway: L-proline from L-glutamate 5-semialdehyde
Step 1 of 1: pyrroline-5-carboxylate reductase (EC 1.5.1.2). Genes: proC (H0241_15645, A0A838B5L0)
  L-proline + NADP(+) = (S)-1-pyrroline-5-carboxylate + NADPH + 2 H(+) [RHEA:14109]
  L-proline + NAD(+) = (S)-1-pyrroline-5-carboxylate + NADH + 2 H(+) [RHEA:14105]
